# Peptidoglycan biosynthesis - Shewanella seohaensis
KEGG pathway sseh00550
Organism: Shewanella seohaensis (Prokaryotes > Bacteria > other Gammaproteobacteria > Shewanella)
Derived from the reference map by orthology, which does not show that the pathway is active here.
Class: Metabolism > Glycan biosynthesis and metabolism

Peptidoglycan is a macromolecule made of long aminosugar strands cross-linked by short peptides. It forms the cell wall in bacteria surrounding the cytoplasmic membrane. The glycan strands are typically comprised of repeating N-acetylglucosamine (GlcNAc) and N-acetylmuramic acid (MurNAc) disaccharides. Each MurNAc is linked to a peptide of three to five amino acid residues. Disaccharide subunits are first assembled on the cytoplasmic side of the bacterial membrane on a polyisoprenoid anchor (lipid I and II). Polymerization of disaccharide subunits by transglycosylases and cross-linking of glycan strands by transpeptidases occur on the other side of the membrane. Bacterial cell wall biosynthesis inhibitors form a major class of antibiotics.

Reactions:
- UDP-N-acetyl-alpha-D-glucosamine => UDP-N-acetyl-3-(1-carboxyvinyl)-D-glucosamine. Phosphoenolpyruvate + UDP-N-acetyl-alpha-D-glucosamine <=> UDP-N-acetyl-3-(1-carboxyvinyl)-D-glucosamine + Orthophosphate (R00660, EC 2.5.1.7). Catalysed by UDP-N-acetylglucosamine 1-carboxyvinyltransferase: murA (N7V09_20020).
- UDP-N-acetylmuramate => UDP-N-acetylmuramoyl-L-alanine. ATP + UDP-N-acetylmuramate + L-Alanine <=> ADP + Orthophosphate + UDP-N-acetylmuramoyl-L-alanine (R03193, EC 6.3.2.8). Catalysed by UDP-N-acetylmuramate--alanine ligase: murC (N7V09_04445).
- UDP-N-acetylmuramoyl-L-alanyl-gamma-D-glutamyl-L-lysine + D-Alanyl-D-alanine => UDPMurNAc(oyl-L-Ala-D-gamma-Glu-L-Lys-D-Ala-D-Ala). ATP + UDP-N-acetylmuramoyl-L-alanyl-gamma-D-glutamyl-L-lysine + D-Alanyl-D-alanine <=> ADP + Orthophosphate + UDPMurNAc(oyl-L-Ala-D-gamma-Glu-L-Lys-D-Ala-D-Ala) (R04573, EC 6.3.2.10). Catalysed by UDP-N-acetylmuramoyl-tripeptide--D-alanyl-D-alanine ligase: murF (N7V09_04420).
- UDPMurNAc(oyl-L-Ala-D-gamma-Glu-L-Lys-D-Ala-D-Ala) + di-trans,poly-cis-Undecaprenyl phosphate => MurAc(oyl-L-Ala-D-gamma-Glu-L-Lys-D-Ala-D-Ala)-diphospho-undecaprenol. UDPMurNAc(oyl-L-Ala-D-gamma-Glu-L-Lys-D-Ala-D-Ala) + di-trans,poly-cis-Undecaprenyl phosphate <=> UMP + MurAc(oyl-L-Ala-D-gamma-Glu-L-Lys-D-Ala-D-Ala)-diphospho-undecaprenol (R05629, EC 2.7.8.13). Catalysed by phospho-N-acetylmuramoyl-pentapeptide-transferase: mraY (N7V09_04425).
- MurAc(oyl-L-Ala-D-gamma-Glu-L-Lys-D-Ala-D-Ala)-diphospho-undecaprenol => Undecaprenyl-diphospho-N-acetylmuramoyl-(N-acetylglucosamine)-L-alanyl-gamma-D-glutamyl-L-lysyl-D-alanyl-D-alanine. MurAc(oyl-L-Ala-D-gamma-Glu-L-Lys-D-Ala-D-Ala)-diphospho-undecaprenol + UDP-N-acetyl-alpha-D-glucosamine <=> Undecaprenyl-diphospho-N-acetylmuramoyl-(N-acetylglucosamine)-L-alanyl-gamma-D-glutamyl-L-lysyl-D-alanyl-D-alanine + UDP (R05662, EC 2.4.1.227). Catalysed by UDP-N-acetylglucosamine--N-acetylmuramyl-(pentapeptide) pyrophosphoryl-undecaprenol N-acetylglucosamine transferase: murG (N7V09_04440).
- UDP-N-acetylmuramoyl-L-alanyl-D-glutamate => UDP-N-acetylmuramoyl-L-alanyl-gamma-D-glutamyl-meso-2,6-diaminopimelate. ATP + UDP-N-acetylmuramoyl-L-alanyl-D-glutamate + meso-2,6-Diaminoheptanedioate <=> ADP + Orthophosphate + UDP-N-acetylmuramoyl-L-alanyl-gamma-D-glutamyl-meso-2,6-diaminopimelate (R02788, EC 6.3.2.13). Catalysed by UDP-N-acetylmuramoyl-L-alanyl-D-glutamate--2,6-diaminopimelate ligase: murE (N7V09_04415).
- UDP-N-acetylmuramoyl-L-alanyl-gamma-D-glutamyl-meso-2,6-diaminopimelate + D-Alanyl-D-alanine => UDP-N-acetylmuramoyl-L-alanyl-D-glutamyl-6-carboxy-L-lysyl-D-alanyl-D-alanine. ATP + UDP-N-acetylmuramoyl-L-alanyl-gamma-D-glutamyl-meso-2,6-diaminopimelate + D-Alanyl-D-alanine <=> ADP + Orthophosphate + UDP-N-acetylmuramoyl-L-alanyl-D-glutamyl-6-carboxy-L-lysyl-D-alanyl-D-alanine (R04617, EC 6.3.2.10). Catalysed by UDP-N-acetylmuramoyl-tripeptide--D-alanyl-D-alanine ligase: murF.
- UDP-N-acetylmuramoyl-L-alanyl-D-glutamyl-6-carboxy-L-lysyl-D-alanyl-D-alanine + di-trans,poly-cis-Undecaprenyl phosphate => Undecaprenyl-diphospho-N-acetylmuramoyl-L-alanyl-D-glutamyl-meso-2,6-diaminopimeloyl-D-alanyl-D-alanine. UDP-N-acetylmuramoyl-L-alanyl-D-glutamyl-6-carboxy-L-lysyl-D-alanyl-D-alanine + di-trans,poly-cis-Undecaprenyl phosphate <=> UMP + Undecaprenyl-diphospho-N-acetylmuramoyl-L-alanyl-D-glutamyl-meso-2,6-diaminopimeloyl-D-alanyl-D-alanine (R05630, EC 2.7.8.13). Catalysed by phospho-N-acetylmuramoyl-pentapeptide-transferase: mraY.
- Undecaprenyl-diphospho-N-acetylmuramoyl-L-alanyl-D-glutamyl-meso-2,6-diaminopimeloyl-D-alanyl-D-alanine => Undecaprenyl-diphospho-N-acetylmuramoyl-(N-acetylglucosamine)-L-alanyl-D-glutamyl-meso-2,6-diaminopimeloyl-D-alanyl-D-alanine. Undecaprenyl-diphospho-N-acetylmuramoyl-L-alanyl-D-glutamyl-meso-2,6-diaminopimeloyl-D-alanyl-D-alanine + UDP-N-acetyl-alpha-D-glucosamine <=> Undecaprenyl-diphospho-N-acetylmuramoyl-(N-acetylglucosamine)-L-alanyl-D-glutamyl-meso-2,6-diaminopimeloyl-D-alanyl-D-alanine + UDP (R05032, EC 2.4.1.227). Catalysed by UDP-N-acetylglucosamine--N-acetylmuramyl-(pentapeptide) pyrophosphoryl-undecaprenol N-acetylglucosamine transferase: murG.
- D-Alanine <=> D-Alanyl-D-alanine. ATP + 2 D-Alanine <=> ADP + Orthophosphate + D-Alanyl-D-alanine (R01150, EC 6.3.2.4). Catalysed by D-alanine-D-alanine ligase: N7V09_11685.
- trans,trans-Farnesyl diphosphate => di-trans,poly-cis-Undecaprenyl diphosphate. trans,trans-Farnesyl diphosphate + 8 Isopentenyl diphosphate <=> di-trans,poly-cis-Undecaprenyl diphosphate + 8 Diphosphate (R06447, EC 2.5.1.31). Catalysed by undecaprenyl diphosphate synthase: uppS (N7V09_09210).
- di-trans,poly-cis-Undecaprenyl diphosphate => di-trans,poly-cis-Undecaprenyl phosphate. di-trans,poly-cis-Undecaprenyl diphosphate + H2O <=> di-trans,poly-cis-Undecaprenyl phosphate + Orthophosphate (R05627, EC 3.6.1.27). Catalysed by undecaprenyl-diphosphatase: N7V09_07880; undecaprenyl-diphosphatase: N7V09_04600.

Other genes on the map:
- N7V09_03830: PBP1A family penicillin-binding protein [K05366; EC 2.4.99.28, 3.4.16.4]
- mrcB (N7V09_20360): penicillin-binding protein 1B [K05365; EC 2.4.99.28, 3.4.16.4]
- N7V09_04410: penicillin-binding transpeptidase domain-containing protein [K03587; EC 3.4.16.4]
- N7V09_18395: serine hydrolase [K07258; EC 3.4.16.4]
- dacB (N7V09_13380): D-alanyl-D-alanine carboxypeptidase/D-alanyl-D-alanine-endopeptidase [K07259; EC 3.4.16.4, 3.4.21.-]
